A KEGG organism pathway
Organism: Streptomyces flavusporus (Prokaryotes > Bacteria > Actinomycetota > Streptomyces)
Derived from the reference map by orthology, which does not show that the pathway is active here.
Only part of this genome's gene assignments is listed here.

Reaction sequence 1 (genes listed for only part of it):
Step 1: D-Glyceraldehyde 3-phosphate + Pyruvate <=> 1-Deoxy-D-xylulose 5-phosphate. Pyruvate + D-Glyceraldehyde 3-phosphate <=> 1-Deoxy-D-xylulose 5-phosphate + CO2 (R05636, EC 2.2.1.7). Catalysed by 1-deoxy-D-xylulose-5-phosphate synthase: dxs (ACKTSN_06580), dxs (ACKTSN_11330).
Step 2: 1-Deoxy-D-xylulose 5-phosphate => 2-C-Methyl-D-erythritol 4-phosphate. 2-C-Methyl-D-erythritol 4-phosphate + NADP+ <=> 1-Deoxy-D-xylulose 5-phosphate + NADPH + H+ (R05688, EC 1.1.1.267). Catalysed by 1-deoxy-D-xylulose-5-phosphate reductoisomerase: dxr (ACKTSN_13525).
Step 3: 2-C-Methyl-D-erythritol 4-phosphate => 4-(Cytidine 5'-diphospho)-2-C-methyl-D-erythritol. Reaction R05633.
Step 4: 4-(Cytidine 5'-diphospho)-2-C-methyl-D-erythritol => 2-Phospho-4-(cytidine 5'-diphospho)-2-C-methyl-D-erythritol. Reaction R05634.
Step 5: 2-Phospho-4-(cytidine 5'-diphospho)-2-C-methyl-D-erythritol => 2-C-Methyl-D-erythritol 2,4-cyclodiphosphate. 2-Phospho-4-(cytidine 5'-diphospho)-2-C-methyl-D-erythritol <=> 2-C-Methyl-D-erythritol 2,4-cyclodiphosphate + CMP (R05637, EC 4.6.1.12). Catalysed by 2-C-methyl-D-erythritol 2,4-cyclodiphosphate synthase: ispF (ACKTSN_25360).
Step 6: 2-C-Methyl-D-erythritol 2,4-cyclodiphosphate => 1-Hydroxy-2-methyl-2-butenyl 4-diphosphate. 2-C-Methyl-D-erythritol 2,4-cyclodiphosphate + 2 Reduced ferredoxin <=> 1-Hydroxy-2-methyl-2-butenyl 4-diphosphate + H2O + 2 Oxidized ferredoxin (R08689, EC 1.17.7.1). Catalysed by (E)-4-hydroxy-3-methylbut-2-enyl-diphosphate synthase: ispG (ACKTSN_06585), ispG (ACKTSN_13515). Alternatively: 1-Hydroxy-2-methyl-2-butenyl 4-diphosphate + H2O + Oxidized flavodoxin <=> 2-C-Methyl-D-erythritol 2,4-cyclodiphosphate + Reduced flavodoxin (R10859, EC 1.17.7.3). Catalysed by (E)-4-hydroxy-3-methylbut-2-enyl-diphosphate synthase: ispG.
Step 7: 1-Hydroxy-2-methyl-2-butenyl 4-diphosphate => Isopentenyl diphosphate. Reaction R05884.
Step 8: Isopentenyl diphosphate <=> Dimethylallyl diphosphate (R01123, EC 5.3.3.2). Catalysed by isopentenyl-diphosphate Delta-isomerase: idi (ACKTSN_06675).

Reaction sequence 2:
Step 1: Dimethylallyl diphosphate + Isopentenyl diphosphate => Geranyl diphosphate. Dimethylallyl diphosphate + Isopentenyl diphosphate <=> Diphosphate + Geranyl diphosphate (R01658, EC 2.5.1.1). Catalysed by geranylgeranyl diphosphate synthase, type I: ACKTSN_06605.
Step 2: Geranyl diphosphate + Isopentenyl diphosphate => trans,trans-Farnesyl diphosphate. Geranyl diphosphate + Isopentenyl diphosphate <=> Diphosphate + trans,trans-Farnesyl diphosphate (R02003, EC 2.5.1.10). Catalysed by geranylgeranyl diphosphate synthase, type I: ACKTSN_06605.
Step 3: trans,trans-Farnesyl diphosphate + Isopentenyl diphosphate => Geranylgeranyl diphosphate. trans,trans-Farnesyl diphosphate + Isopentenyl diphosphate <=> Diphosphate + Geranylgeranyl diphosphate (R02061, EC 2.5.1.29). Catalysed by geranylgeranyl diphosphate synthase, type I: ACKTSN_06605.

Further reactions:
  Acetyl-CoA <=> Acetoacetyl-CoA. 2 Acetyl-CoA <=> CoA + Acetoacetyl-CoA (R00238, EC 2.3.1.9). Catalysed by acetyl-CoA C-acetyltransferase: ACKTSN_05945, ACKTSN_06760, ACKTSN_15125, ACKTSN_28040, ACKTSN_44100.

This pathway is Terpenoid backbone biosynthesis - Streptomyces flavusporus.
KEGG pathway sflu00900
Class: Metabolism > Metabolism of terpenoids and polyketides

Modules complete in this genome:
  C10-C20 isoprenoid biosynthesis, bacteria (M00364)
  C10-C20 isoprenoid biosynthesis, archaea (M00365)
  C5 isoprenoid biosynthesis, non-mevalonate pathway (M00096)
